A KEGG organism pathway
Organism: Solanum stenotomum (Eukaryotes > Plants > Eudicots > Nightshade family)
Genes are placed on KEGG's reference pathway by orthology. The organism may not use every step.

[Interactions and regulation (reference wiring, genes placed by orthology)]
  125866612 [RAD50] binds 125852147 [MRE11].
  125866612 [RAD50] is linked to 125852744 [NBN] (relation type not given).
  125865960 [BRIP1] binds 125853178 [TOPBP1]/125872699 [TOPBP1]/125877323 [TOPBP1].
  125862718 [BABAM] binds 125854387 [BRE] and 125874255 [BRCC3].
  125871595 [BRCA2] binds 125860921 [SHFM1]/125873388 [SHFM1].

[Genes]
  125841704: probable polyribonucleotide nucleotidyltransferase 1, chloroplastic [K00962; EC 2.7.7.8]
  125847549: polyribonucleotide nucleotidyltransferase 2, mitochondrial [K00962; EC 2.7.7.8]
  125841979: cell division control protein 2 homolog A [K02206; EC 2.7.11.22]
  125844293: cell division control protein 2 homolog A-like [K02206; EC 2.7.11.22]
  125862619: cell division control protein 2 homolog A-like [K02206; EC 2.7.11.22]
  125875945: DNA replication licensing factor MCM5 [K02209; EC 5.6.2.3]
  125853192: DNA replication licensing factor MCM7 [K02210; EC 5.6.2.3]
  125876506: DNA replication licensing factor MCM4 [K02212; EC 5.6.2.3]
  125864721: DNA polymerase delta catalytic subunit [K02327; EC 2.7.7.7]
  125857440: DNA polymerase delta small subunit [K02328]
  125875779: DNA polymerase I B, chloroplastic/mitochondrial-like [K02335; EC 2.7.7.7]
  125844727: DNA replication licensing factor MCM2 [K02540; EC 5.6.2.3]
  125857399: DNA replication licensing factor MCM3 homolog 2 [K02541; EC 5.6.2.3]
  125847635: DNA replication licensing factor MCM6 [K02542; EC 5.6.2.3]
  125843049: uncharacterized protein LOC125843049 [K02830; EC 3.1.11.2]
  125861851: single-stranded DNA-binding protein, mitochondrial [K03111]
  125851369: DNA topoisomerase 3-beta isoform X1 [K03165; EC 5.6.2.1]
  125866832: DNA topoisomerase 3-alpha isoform X1 [K03165; EC 5.6.2.1]
  125866002: sister chromatid cohesion protein PDS5 homolog C isoform X1 [K03504]
  125852456: uncharacterized protein LOC125852456 [K03505]
  125870913: uncharacterized protein LOC125870913 [K03505]
  125868125: DNA repair protein recA homolog 3, mitochondrial isoform X1 [K03553]
  125877180: DNA repair protein recA homolog 1, chloroplastic [K03553]
  125870435: uncharacterized protein LOC125870435 [K03654; EC 5.6.2.4]
  125867212: ATP-dependent DNA helicase homolog RECG, chloroplastic isoform X1 [K03655; EC 5.6.2.4]
  125876413: DNA repair protein RAD51 homolog [K04482]
  125857461: serine/threonine-protein kinase ATM isoform X1 [K04728; EC 2.7.11.1]
  125872967: serine/threonine-protein kinase ATR [K06640; EC 2.7.11.1]
  125849500: cell cycle checkpoint protein RAD17 isoform X1 [K06662]
  125841599: replication protein A 70 kDa DNA-binding subunit A [K07466]
  125857754: replication protein A 70 kDa DNA-binding subunit B [K07466]
  125866824: replication protein A 70 kDa DNA-binding subunit A [K07466]
  125856538: DNA mismatch repair protein MLH1 isoform X1 [K08734]
  125853167: DNA mismatch repair protein MSH6 [K08737]
  125876627: DNA mismatch repair protein MSH7 [K08737]
  125871595: protein BREAST CANCER SUSCEPTIBILITY 2 homolog B-like isoform X1 [K08775]
  125853581: crossover junction endonuclease MUS81 [K08991; EC 3.1.22.-]
  125865649: ubiquitin-conjugating enzyme E2 36 [K10580; EC 2.3.2.23]
  125876915: ubiquitin-conjugating enzyme E2 36-like [K10580; EC 2.3.2.23]
  125842243: protein BREAST CANCER SUSCEPTIBILITY 1 homolog isoform X1 [K10683]
  125870301: BRCA1-associated RING domain protein 1-like [K10683]
  125874857: BRCA1-associated RING domain protein 1 [K10683]
  125857221: ubiquitin-conjugating enzyme E2 variant 1B [K10704]
  125865468: ubiquitin-conjugating enzyme E2 variant 1D [K10704]
  125865909: ubiquitin-conjugating enzyme E2 variant 1D-like [K10704]
  125853178: BRCT domain-containing protein At4g02110 [K10728]
  125872699: BRCT domain-containing protein At4g02110-like [K10728]
  125877323: uncharacterized protein LOC125877323 isoform X1 [K10728]
  125868330: ATP-dependent DNA helicase Q-like 5 [K10730; EC 5.6.2.4]
  125864597: replication protein A 32 kDa subunit B [K10739]
  125876278: replication protein A 32 kDa subunit A [K10739]
  125864733: replication protein A 14 kDa subunit B-like [K10740]
  125870999: replication protein A 14 kDa subunit B [K10740]
  125874991: DNA replication ATP-dependent helicase\/nuclease JHS1 [K10742; EC 5.6.2.3, 3.1.-.-]
  125848029: exonuclease 1 isoform X1 [K10746; EC 3.1.-.-]
  125858109: exonuclease 1 [K10746; EC 3.1.-.-]
  125844290: DNA ligase 1 isoform X1 [K10747; EC 6.5.1.1, 6.5.1.6, 6.5.1.7]
  125852147: double-strand break repair protein MRE11 [K10865]
  125866612: DNA repair protein RAD50 [K10866; EC 3.6.-.-]
  125852744: nijmegen breakage syndrome 1 protein [K10867]
  125845408: DNA repair protein RAD51 homolog 2 [K10869]
  125867529: DNA repair protein RAD51 homolog 3 [K10870]
  125843854: DNA repair protein RAD51 homolog 4 isoform X1 [K10871]
  125841391: SNF2 domain-containing protein CLASSY 4-like [K10875; EC 5.6.2.-]
  125843132: SNF2 domain-containing protein CLASSY 3-like [K10875; EC 5.6.2.-]
  125843133: SNF2 domain-containing protein CLASSY 3-like [K10875; EC 5.6.2.-]
  125843135: SNF2 domain-containing protein CLASSY 3-like [K10875; EC 5.6.2.-]
  125843136: SNF2 domain-containing protein CLASSY 3-like [K10875; EC 5.6.2.-]
  125844648: SNF2 domain-containing protein CLASSY 4-like [K10875; EC 5.6.2.-]
  125853883: SNF2 domain-containing protein CLASSY 4-like [K10875; EC 5.6.2.-]
  125855212: SNF2 domain-containing protein CLASSY 4-like [K10875; EC 5.6.2.-]
  125856645: protein CHROMATIN REMODELING 25 [K10875; EC 5.6.2.-]
  125861278: SNF2 domain-containing protein CLASSY 3-like [K10875; EC 5.6.2.-]
  125865186: SNF2 domain-containing protein CLASSY 3-like [K10875; EC 5.6.2.-]
  125867358: protein CHROMATIN REMODELING 35 [K10875; EC 5.6.2.-]
  125875181: SNF2 domain-containing protein CLASSY 1-like [K10875; EC 5.6.2.-]
  125849765: DNA repair protein XRCC2 homolog [K10879]
  125875730: DNA repair protein XRCC3 homolog [K10880]
  125860921: protein DELETION OF SUV3 SUPPRESSOR 1(I)-like [K10881]
  125873388: protein DELETION OF SUV3 SUPPRESSOR 1(I)-like [K10881]
  125856865: crossover junction endonuclease EME1B-like [K10882; EC 3.1.22.-]
  125844614: DEAD-box ATP-dependent RNA helicase FANCM isoform X1 [K10896]
  125847786: ATP-dependent DNA helicase Q-like SIM isoform X1 [K10900; EC 5.6.2.4]
  125847708: ATP-dependent DNA helicase Q-like 4A [K10901; EC 5.6.2.4]
  125876821: ATP-dependent DNA helicase Q-like 3 [K10901; EC 5.6.2.4]
  125858250: uncharacterized protein LOC125858250 [K10903]
  125862157: recQ-mediated genome instability protein 1 [K10990]
  125865065: uncharacterized protein LOC125865065 [K10994; EC 3.1.11.2]
  125859885: regulator of telomere elongation helicase 1 homolog isoform X1 [K11136; EC 5.6.2.3]
  125859893: LOW QUALITY PROTEIN: regulator of telomere elongation helicase 1 homolog [K11136; EC 5.6.2.3]
  125846131: histone H2A isoform X1 [K11251]
  125849796: probable histone H2A.3 [K11251]
  125850204: histone H2A.1 [K11251]
  125851880: probable histone H2AXb [K11251]
  125860604: probable histone H2AXb [K11251]
  125861693: probable histone H2A variant 3 [K11251]
  125865775: probable histone H2A.1 [K11251]
  125865776: probable histone H2A.1 [K11251]
  125866845: probable histone H2A.3 [K11251]
  125868728: uncharacterized protein LOC125868728 [K11251]
  125868729: uncharacterized protein LOC125868729 [K11251]
  125868738: uncharacterized protein LOC125868738 [K11251]
  125871088: histone H2AX-like [K11251]
  125871114: histone H2A-like [K11251]
  125871390: probable histone H2A variant 1 [K11251]
  125873222: histone H2AX-like [K11251]
  125875107: probable histone H2A variant 1 [K11251]
  125846134: sister chromatid cohesion protein PDS5 homolog A isoform X1 [K11267]
  125872625: sister chromatid cohesion protein PDS5 homolog B isoform X1 [K11267]
  125848341: histone H1 [K11275]
  125871265: histone H1 isoform X1 [K11275]
  125871747: histone H1-like [K11275]
  125872819: histone H1-like [K11275]
  125874255: uncharacterized protein LOC125874255 isoform X1 [K11864; EC 3.4.19.-]
  125854387: uncharacterized protein LOC125854387 isoform X1 [K12173]
  125870881: structure-specific endonuclease subunit SLX1 [K15078; EC 3.6.1.-]
  125872473: structure-specific endonuclease subunit slx1 [K15078; EC 3.6.1.-]
  125877970: ATP-dependent DNA helicase PIF1-like [K15255; EC 5.6.2.3]
  125858036: single-strand DNA endonuclease 1 [K15338; EC 3.1.-.-]
  125863019: flap endonuclease GEN-like 1 [K15338; EC 3.1.-.-]
  125865960: uncharacterized protein LOC125865960 [K15362; EC 5.6.2.3]
  125844549: uncharacterized protein LOC125844549 [K15365]
  125862718: uncharacterized protein LOC125862718 [K20776]
  125848764: uncharacterized protein LOC125848764 isoform X1 [K20780]
  125876296: E3 SUMO-protein ligase MMS21 [K22756; EC 2.3.2.-]
  125849017: ATPase family AAA domain-containing protein FIGL1 [K22766; EC 5.6.2.-]
  125851163: structural maintenance of chromosomes protein 5 [K22803]
  125869093: structural maintenance of chromosomes protein 6B isoform X1 [K22804]
  125853429: uncharacterized protein LOC125853429 [K22817; EC 2.3.2.27]
  125863261: non-structural maintenance of chromosomes element 4 homolog A-like [K22825]
  125866086: non-structural maintenance of chromosomes element 4 homolog A-like [K22825]
  125872838: non-structural maintenance of chromosomes element 4 homolog A-like [K22825]
  125845525: uncharacterized protein LOC125845525 [K25770]

The pathway described above: Homologous recombination - Solanum stenotomum
KEGG pathway sstn03440
Class: Genetic Information Processing > Replication and repair
